Propanoate metabolism - Deferrivibrio metallireducens V6Fe1
KEGG pathway dmf00640
Organism: Deferrivibrio metallireducens V6Fe1
The steps and any description are KEGG's general ones. This genome's genes are matched to them by orthology.
Only part of this genome's gene assignments is listed here.
Class: Metabolism > Carbohydrate metabolism

Reactions
* Succinate <=> Succinyl-CoA. ATP + Succinate + CoA <=> ADP + Orthophosphate + Succinyl-CoA (R00405, EC 6.2.1.5). Catalysed by succinyl-CoA synthetase alpha subunit: sucD (DSN97_05705).
